Protein sumoylation in Balaenoptera acutorostrata

Class: Protein modification. Proteins placed by automatic annotation (unreviewed entries).

Other members. Genes: UBA2 (A0A383YQJ6), PIAS1 (A0A383YTD0), PIAS3 (A0A384A4D5), NSMCE2 (A0A384ANK9), PIAS2 (A0A384BC19)
